EMBL GEMs Deinococcus frigens DSM 12807: Fatty acid activation
Organism: Deinococcus frigens DSM 12807
3 reactions and 3 genes.
The model file names no subsystems; reactions are grouped by the subsystem or pathway that their identifiers have in BiGG, VMH, KEGG or MetaCyc, so a group may be only a fragment of its pathway.

1. Fatty acid  CoA ligase  hexadecanoate (FACOAL160), EC 6.2.1.3
   ATP + CoA + Hexadecanoate (n-C16:0) → AMP + Palmitoyl-CoA (n-C16:0CoA) + Diphosphate  (cytosol)
   Genes: WP_029475790.1 or WP_029475794.1 or WP_084147695.1

2. Fatty acid  CoA ligase  hexadecenoate (FACOAL161)
   ATP + CoA + Hexadecenoate (n-C16:1) → AMP + Hexadecenoyl-CoA (n-C16:1CoA) + Diphosphate  (cytosol)
   Genes: WP_029475794.1 or WP_084147695.1

3. Fatty acid  CoA ligase  octadecenoate (FACOAL181)
   ATP + CoA + Octadecenoate (n-C18:1) → AMP + Octadecenoyl-CoA (n-C18:1CoA) + Diphosphate  (cytosol)
   Genes: WP_029475794.1 or WP_084147695.1

Genes: WP_029475790.1, WP_029475794.1, WP_084147695.1